Peptidoglycan recycling in Hyphococcus luteus

Class: Cell wall biogenesis. Proteins placed by automatic annotation (unreviewed entries).

Member: anhydro-N-acetylmuramic acid kinase (EC 2.7.1.170). Genes: anmK (CW354_03320, A0A2S7K933)
  1,6-anhydro-N-acetyl-beta-muramate + ATP + H2O = N-acetyl-D-muramate 6-phosphate + ADP + H(+) [RHEA:24952]
